Organism: Sinocyclocheilus rhinocerous. Proteins placed by automatic annotation (unreviewed entries).

Sub-pathway: D-glyceraldehyde 3-phosphate and glycerone phosphate from D-glucose
Step 1 of 4: hexokinase (EC 2.7.1.1); glucokinase (EC 2.7.1.2). Genes: ENSSRHG00000002961.1 (A0A673FP77), LOC107743551 (A0A673G7S3), LOC107725457 (A0A673G965)
  D-glucose + ATP = D-glucose 6-phosphate + ADP + H(+) [RHEA:17825]
  a D-hexose + ATP = a D-hexose 6-phosphate + ADP + H(+) [RHEA:22740]
Step 1 of 4: hexokinase (EC 2.7.1.1); glucokinase (EC 2.7.1.2). Genes: LOC107725457 (A0A673G3N8), LOC107753094 (A0A673G7E2), LOC107743551 (A0A673G825), hk2 (A0A673G9H7), LOC107712466 (A0A673HG22), LOC107708252 (A0A673N1X0)
  D-glucose + ATP = D-glucose 6-phosphate + ADP + H(+) [RHEA:17825]
  a D-hexose + ATP = a D-hexose 6-phosphate + ADP + H(+) [RHEA:22740]
  D-fructose + ATP = D-fructose 6-phosphate + ADP + H(+) [RHEA:16125]
Step 1 of 4: hexokinase (EC 2.7.1.1); glucokinase (EC 2.7.1.2); mannokinase (EC 2.7.1.7). Genes: LOC107753094 (A0A673G2U0), LOC107712466 (A0A673HFZ8)
  D-glucose + ATP = D-glucose 6-phosphate + ADP + H(+) [RHEA:17825]
  a D-hexose + ATP = a D-hexose 6-phosphate + ADP + H(+) [RHEA:22740]
  D-fructose + ATP = D-fructose 6-phosphate + ADP + H(+) [RHEA:16125]
  D-mannose + ATP = D-mannose 6-phosphate + ADP + H(+) [RHEA:11028]
Step 2 of 4: glucose-6-phosphate isomerase (EC 5.3.1.9). Genes: LOC107752475 (A0A673FYP3), gpia (A0A673HLV8), LOC107712583 (A0A673JFF7), LOC107734969 (A0A673MT05)
  alpha-D-glucose 6-phosphate = beta-D-fructose 6-phosphate [RHEA:11816]
Step 3 of 4: 6-phosphofructokinase (EC 2.7.1.11). Genes: LOC107739039 (A0A673HGW7), LOC107748387 (A0A673HLN9), LOC107728386 (A0A673HMA6), larp4aa (A0A673ICL0), ENSSRHG00000023900.1 (A0A673J149), LOC107724229 (A0A673JZ94), LOC107716838 (A0A673KVB2), ENSSRHG00000037339.1 (A0A673LH38), LOC107724812 (A0A673LZB1), pfkmb (A0A673M6A1), pfklb (A0A673MK44), LOC107716200 (A0A673NEG3)
  beta-D-fructose 6-phosphate + ATP = beta-D-fructose 1,6-bisphosphate + ADP + H(+) [RHEA:16109]
Step 4 of 4: fructose-bisphosphate aldolase (EC 4.1.2.13). Genes: LOC107742480 (A0A673FJQ4), aldoab (A0A673G1E8), LOC107754881 (A0A673IKT4), LOC107731973 (A0A673IL92), LOC107738016 (A0A673IRX7), LOC107754474 (A0A673JRW4), aldoaa (A0A673K0D0), LOC107727913 (A0A673KG34), aldoca (A0A673KHR4), pigs (A0A673M3K6)
  beta-D-fructose 1,6-bisphosphate = D-glyceraldehyde 3-phosphate + dihydroxyacetone phosphate [RHEA:14729]

Sub-pathway: D-glyceraldehyde 3-phosphate from glycerone phosphate
Step 1 of 1: triose-phosphate isomerase (EC 5.3.1.1); methylglyoxal synthase (EC 4.2.3.3). Genes: tpi1a (A0A673GXX0), LOC107724698 (A0A673HE04), LOC107744284 (A0A673IGL3), LOC107754015 (A0A673NQQ9)
  D-glyceraldehyde 3-phosphate = dihydroxyacetone phosphate [RHEA:18585]
  dihydroxyacetone phosphate = methylglyoxal + phosphate [RHEA:17937]

Sub-pathway: pyruvate from D-glyceraldehyde 3-phosphate
Step 1 of 5: glyceraldehyde-3-phosphate dehydrogenase (phosphorylating) (EC 1.2.1.12); glyceraldehyde-3-phosphate dehydrogenase (NAD(P)(+)) (phosphorylating) (EC 1.2.1.59). Genes: LOC107728487 (A0A673IG19), LOC107709572 (A0A673J9X3)
  D-glyceraldehyde 3-phosphate + phosphate + NAD(+) = (2R)-3-phospho-glyceroyl phosphate + NADH + H(+) [RHEA:10300]
Step 1 of 5: glyceraldehyde-3-phosphate dehydrogenase (phosphorylating) (EC 1.2.1.12); glyceraldehyde-3-phosphate dehydrogenase (NAD(P)(+)) (phosphorylating) (EC 1.2.1.59). Genes: gapdh (A0A673HHG4)
  D-glyceraldehyde 3-phosphate + phosphate + NAD(+) = (2R)-3-phospho-glyceroyl phosphate + NADH + H(+) [RHEA:10300]
  S-nitroso-L-cysteinyl-[GAPDH] + L-cysteinyl-[protein] = L-cysteinyl-[GAPDH] + S-nitroso-L-cysteinyl-[protein] [RHEA:66684]
Step 2 of 5: phosphoglycerate kinase (EC 2.7.2.3). Genes: LOC107726763 (A0A673IHD6), pgk1 (A0A673MEF4)
  (2R)-3-phosphoglycerate + ATP = (2R)-3-phospho-glyceroyl phosphate + ADP [RHEA:14801]
Step 4 of 5: phosphopyruvate hydratase (EC 4.2.1.11). Genes: eno3 (A0A673GLP5), eno4 (A0A673H502), ENSSRHG00000019764.1 (A0A673IME6), eno1a (A0A673LFG0), LOC107716106 (A0A673LQL7), LOC107756953 (A0A673MY32)
  (2R)-2-phosphoglycerate = phosphoenolpyruvate + H2O [RHEA:10164]
Step 5 of 5: pyruvate kinase (EC 2.7.1.40). Genes: pkma (A0A673GB40), ENSSRHG00000007631.1 (A0A673GDI7), ENSSRHG00000007840.1 (A0A673GIQ4), ENSSRHG00000007839.1 (A0A673GKR9), pkmb (A0A673JTS3), ENSSRHG00000037750.1 (A0A673LAG4), pklr (A0A673LHH2)
  pyruvate + ATP = phosphoenolpyruvate + ADP + H(+) [RHEA:18157]

Not placed at a step:
Other members. Genes: LOC107736474 (A0A673FX83), eno2 (A0A673GX29), eno1b (A0A673ILI0), LOC107721178 (A0A673JDY7), LOC107754022 (A0A673NFK1)

Pathway: glycolysis (carbohydrate degradation) in Sinocyclocheilus rhinocerous.
